(R)-pantothenate biosynthesis in Panacagrimonas perspica

Class: Cofactor biosynthesis. Proteins placed by automatic annotation (unreviewed entries).

Sub-pathway: (R)-pantoate from 3-methyl-2-oxobutanoate
Step 1 of 2: 3-methyl-2-oxobutanoate hydroxymethyltransferase (EC 2.1.2.11). Genes: panB (DFR24_4679, A0A4S3K0K5)
  (6R)-5,10-methylene-5,6,7,8-tetrahydrofolate + 3-methyl-2-oxobutanoate + H2O = 2-dehydropantoate + (6S)-5,6,7,8-tetrahydrofolate [RHEA:11824]
Step 2 of 2: 2-dehydropantoate 2-reductase (EC 1.1.1.169). Genes: DFR24_0312 (A0A4R7PAA2), DFR24_0104 (A0A4R7PC14)
  (R)-pantoate + NADP(+) = 2-dehydropantoate + NADPH + H(+) [RHEA:16233]

Sub-pathway: beta-alanine from L-aspartate
Step 1 of 1: aspartate 1-decarboxylase (EC 4.1.1.11). Genes: panD (DFR24_4681, A0A4S3K0M9)
  L-aspartate + H(+) = beta-alanine + CO2 [RHEA:19497]

Sub-pathway: (R)-pantothenate from (R)-pantoate and beta-alanine
Step 1 of 1: pantoate--beta-alanine ligase (AMP-forming) (EC 6.3.2.1). Genes: panC (DFR24_4680, A0A4V3UR40)
  (R)-pantoate + beta-alanine + ATP = (R)-pantothenate + AMP + diphosphate + H(+) [RHEA:10912]
